Chorismate biosynthesis in Rivihabitans pingtungensis

Class: Metabolic intermediate biosynthesis. Proteins placed by automatic annotation (unreviewed entries).

Sub-pathway: chorismate from D-erythrose 4-phosphate and phosphoenolpyruvate
Step 1 of 7: 3-deoxy-7-phosphoheptulonate synthase (EC 2.5.1.54). Genes: DFR34_106149 (A0A318L1U9)
  D-erythrose 4-phosphate + phosphoenolpyruvate + H2O = 7-phospho-2-dehydro-3-deoxy-D-arabino-heptonate + phosphate [RHEA:14717]
Step 2 of 7: 3-dehydroquinate synthase (EC 4.2.3.4). Genes: aroB (DFR34_10384, A0A318L5H7)
  7-phospho-2-dehydro-3-deoxy-D-arabino-heptonate = 3-dehydroquinate + phosphate [RHEA:21968]
Step 3 of 7: 3-dehydroquinate dehydratase (EC 4.2.1.10). Genes: aroQ (DFR34_11267, A0A318KNP0)
  3-dehydroquinate = 3-dehydroshikimate + H2O [RHEA:21096]
Step 4 of 7: shikimate dehydrogenase (NADP(+)) (EC 1.1.1.25). Genes: aroE (DFR34_102189, A0A318KUQ9)
  shikimate + NADP(+) = 3-dehydroshikimate + NADPH + H(+) [RHEA:17737]
Step 5 of 7: shikimate kinase (EC 2.7.1.71). Genes: aroK (DFR34_10383, A0A318KVZ4)
  shikimate + ATP = 3-phosphoshikimate + ADP + H(+) [RHEA:13121]
Step 6 of 7: 3-phosphoshikimate 1-carboxyvinyltransferase (EC 2.5.1.19). Genes: aroA (DFR34_1071, A0A318KRK0)
  3-phosphoshikimate + phosphoenolpyruvate = 5-O-(1-carboxyvinyl)-3-phosphoshikimate + phosphate [RHEA:21256]
Step 7 of 7: chorismate synthase (EC 4.2.3.5). Genes: aroC (DFR34_10198, A0A318KWB5)
  5-O-(1-carboxyvinyl)-3-phosphoshikimate = chorismate + phosphate [RHEA:21020]
